# RNA processing > pre-mRNA splicing > U12-type-intron-specific minor spliceosome > U11/U12 small nuclear ribonucleoprotein particle (snRNP) > protein factor (U11/U12-65K)

Organism: Phyllostachys edulis
Source: MapMan bin assignment (PLAZA 5.0)

Genes assigned to this bin (1):
- PH02Gene44543

Identifier: 16.2.4.2.4
Parent bin: RNA processing > pre-mRNA splicing > U12-type-intron-specific minor spliceosome > U11/U12 small nuclear ribonucleoprotein particle (snRNP)
